Organism: Desulfopila aestuarii DSM 18488. Proteins placed by automatic annotation (unreviewed entries).

Other members. Genes: acpP (SAMN02745220_03769, A0A1M7YEF0)

Pathway: KDO(2)-lipid A biosynthesis (glycolipid biosynthesis) in Desulfopila aestuarii DSM 18488.
